Isoprenoid biosynthesis in Cetobacterium somerae CS2105-BJ

Genome GCF_022430525.1 (Fusobacteriota); 11 of 18 orthologous groups present.

- GpsA, Glycerol-3-phosphate dehydrogenase (COG0240; EC 1.1.1.94): MKD34_RS03395 (WP_240219716.1, 333 aa)
  (1) sn-glycerol 3-phosphate + NAD(+) = dihydroxyacetone phosphate + NADH + H(+). (2) sn-glycerol 3-phosphate + NADP(+) = dihydroxyacetone phosphate + NADPH + H(+)
- DAK1, Dihydroxyacetone kinase (COG2376; EC 2.7.1.29;EC 2.7.1.121): MKD34_RS04120 (WP_240219937.1, 209 aa), MKD34_RS04125 (WP_240219939.1, 332 aa), MKD34_RS10550 (WP_240221545.1, 202 aa), MKD34_RS10555 (WP_240221547.1, 330 aa)
  dihydroxyacetone + ATP = dihydroxyacetone phosphate + ADP + H(+); dihydroxyacetone + phosphoenolpyruvate = dihydroxyacetone phosphate + pyruvate
- GldA, Glycerol dehydrogenase (COG0371; EC 1.1.1.6): MKD34_RS00340 (WP_240219169.1, 358 aa), MKD34_RS01360 (WP_240219386.1, 347 aa)
  glycerol + NAD(+) = dihydroxyacetone + NADH + H(+)
- LldD, Isopentenyl-diphosphate delta-isomerase (COG1304; EC 5.3.3.2): MKD34_RS05485 (WP_240218612.1, 343 aa)
  isopentenyl diphosphate = dimethylallyl diphosphate
- Dxr, 1-deoxy-D-xylulose 5-phosphate reductoisomerase (COG0743; EC 1.1.1.267): MKD34_RS05330 (WP_240218586.1, 384 aa)
  2-C-methyl-D-erythritol 4-phosphate + NADP(+) = 1-deoxy-D-xylulose 5-phosphate + NADPH + H(+)
- IspA, Geranylgeranyl pyrophosphate synthase (COG0142; EC 2.5.1.10): MKD34_RS07570 (WP_240218925.1, 295 aa)
  isopentenyl diphosphate + (2E)-geranyl diphosphate = (2E,6E)-farnesyl diphosphate + diphosphate
- IspD, 2-C-methyl-D-erythritol 4-phosphate cytidylyltransferase (COG1211; EC 2.7.7.60): MKD34_RS02100 (WP_240219516.1, 227 aa)
  2-C-methyl-D-erythritol 4-phosphate + CTP + H(+) = 4-CDP-2-C-methyl-D-erythritol + diphosphate
- IspE, 4-diphosphocytidyl-2-C-methyl-D-erythritol 2-phosphate synthase (COG1947; EC 2.7.1.148): MKD34_RS00205 (WP_240219150.1, 286 aa)
  4-CDP-2-C-methyl-D-erythritol + ATP = 4-CDP-2-C-methyl-D-erythritol 2-phosphate + ADP + H(+)
- IspF, 2-C-methyl-D-erythritol 2,4-cyclodiphosphate synthase (COG0245; EC 4.6.1.12): MKD34_RS08950 (WP_240219097.1, 158 aa)
  4-CDP-2-C-methyl-D-erythritol 2-phosphate = 2-C-methyl-D-erythritol 2,4-cyclic diphosphate + CMP
- IspG, 4-hydroxy-3-methylbut-2-enyl diphosphate synthase IspG/GcpE (COG0821; EC 1.17.7.1;EC 1.17.7.3): MKD34_RS07615 (WP_240218931.1, 349 aa)
  (2E)-4-hydroxy-3-methylbut-2-enyl diphosphate + 2 oxidized [2Fe-2S]-[ferredoxin] + H2O = 2-C-methyl-D-erythritol 2,4-cyclic diphosphate + 2 reduced [2Fe-2S]-[ferredoxin] + H(+); (2E)-4-hydroxy-3-methylbut-2-enyl diphosphate + oxidized [flavodoxin] + H2O + 2 H(+) = 2-C-methyl-D-erythritol 2,4-cyclic diphosphate + reduced [flavodoxin]
- IspH, 4-Hydroxy-3-methylbut-2-enyl diphosphate reductase IspH (COG0761; EC 1.17.7.4): MKD34_RS07820 (WP_240218958.1, 288 aa)
  (1) isopentenyl diphosphate + 2 oxidized [2Fe-2S]-[ferredoxin] + H2O = (2E)-4-hydroxy-3-methylbut-2-enyl diphosphate + 2 reduced [2Fe-2S]-[ferredoxin] + 2 H(+). (2) dimethylallyl diphosphate + 2 oxidized [2Fe-2S]-[ferredoxin] + H2O = (2E)-4-hydroxy-3-methylbut-2-enyl diphosphate + 2 reduced [2Fe-2S]-[ferredoxin] + 2 H(+)
Not found in this genome: GlpA (COG0578), PksG (COG3425), HMG1 (COG1257), ERG12 (COG1577), ERG8 (COG3890), MVD1 (COG3407), Idi (COG1443)
